One subsystem of AGORA2 Fusobacterium nucleatum CTI 2, a genome-scale metabolic model of Fusobacterium nucleatum CTI 2, version 2.01: 5 reactions and 8 genes.

1. glutaminase, EC 1.4.1.13, 1.4.7.1, 3.5.1.2, 3.5.1.38, 4.3.3.6, 6.3.4.2, 6.3.5.2, 6.3.5.4, 6.3.5.5
   L-glutamine + H2O → L-glutamate + Ammonium  (cytosol)
   Genes: HMPREF1539_RS02270 or HMPREF1539_RS02605 or HMPREF1539_RS02600

2. L-Alanine Transaminase, EC 2.6.1.2
   2-Oxoglutarate + L-alanine ⇌ L-glutamate + Pyruvate  (cytosol)
   Genes: HMPREF1539_RS03580

3. glutamate dehydrogenase (NAD), EC 1.4.1.4
   L-glutamate + H2O + NAD+ → 2-Oxoglutarate + H+ + NADH + Ammonium  (cytosol)
   Genes: HMPREF1539_RS06920

4. Glutamate mutase
   L-glutamate ⇌ L-threo-3-Methylaspartate + H+  (cytosol)
   Genes: HMPREF1539_RS10210 or HMPREF1539_RS10220

5. glutamate racemase, EC 5.1.1.3
   D-Glutamate ⇌ L-glutamate  (cytosol)
   Genes: HMPREF1539_RS03535

Subsystem: Glutamate metabolism